Central Metabolism in Desulfovibrio ferrireducens DSM 16995
Subsystem of EMBL GEMs Desulfovibrio ferrireducens DSM 16995, a genome-scale metabolic model of Desulfovibrio ferrireducens DSM 16995. It holds 4 reactions and 6 genes.
The model file names no subsystems; reactions are grouped by the subsystem or pathway that their identifiers have in BiGG, VMH, KEGG or MetaCyc, so a group may be only a fragment of its pathway.

reaction | equation | compartment | EC | gene rule | PMID
Glycerol-3-phosphate dehydrogenase (FAD) | FAD + Glycerol 3-phosphate -> Dihydroxyacetone phosphate + FADH2 | cytosol | 1.1.99.5 | WP_092161741.1 | -
Isobutyryl-CoA mutase | Butanoyl-CoA <-> Isobutyryl-CoA | cytosol | 5.4.99.13 | - | -
Inositol 2-dehydrogenase | Myo-Inositol + NAD+ -> H+ + NADH + 2-Inosose | cytosol | 1.1.1.18 | WP_092158312.1 | -
2-ketoglutarate ferredoxin oxidoreductase | 2-Oxoglutarate + CoA + Ferredoxin (oxidized form 4:2) -> CO2 + H+ + Succinyl-CoA + Ferredoxin (reduced form 4:2) | cytosol | - | WP_092159054.1 and WP_092159056.1 and WP_092159065.1 and WP_092159066.1 | -